Pathway: Aminoacyl-tRNA biosynthesis - Cedecea davisae
KEGG pathway cdav00970
Organism: Cedecea davisae (Prokaryotes > Bacteria > Enterobacteria > Cedecea)
The steps and any description are KEGG's general ones. This genome's genes are matched to them by orthology.
Only part of this genome's gene assignments is listed here.
Class: Genetic Information Processing > Translation

Reactions
L-Tyrosine => L-Tyrosyl-tRNA(Tyr). ATP + L-Tyrosine + tRNA(Tyr) <=> AMP + Diphosphate + L-Tyrosyl-tRNA(Tyr) (R02918, EC 6.1.1.1). Catalysed by tyrosyl-tRNA synthetase: tyrS (ACG1VR_13315).
L-Arginine => L-Arginyl-tRNA(Arg). ATP + L-Arginine + tRNA(Arg) <=> AMP + Diphosphate + L-Arginyl-tRNA(Arg) (R03646, EC 6.1.1.19). Catalysed by arginyl-tRNA synthetase: argS (ACG1VR_09165).
L-Asparagine => L-Asparaginyl-tRNA(Asn). ATP + L-Asparagine + tRNA(Asn) <=> AMP + Diphosphate + L-Asparaginyl-tRNA(Asn) (R03648, EC 6.1.1.22). Catalysed by asparaginyl-tRNA synthetase: asnS (ACG1VR_15625).
L-Glutamine => Glutaminyl-tRNA. ATP + L-Glutamine + tRNA(Gln) <=> AMP + Diphosphate + Glutaminyl-tRNA (R03652, EC 6.1.1.18). Catalysed by glutaminyl-tRNA synthetase: glnS (ACG1VR_16960).
Glycine => Glycyl-tRNA(Gly). ATP + Glycine + tRNA(Gly) <=> AMP + Diphosphate + Glycyl-tRNA(Gly) (R03654, EC 6.1.1.14). Catalysed by glycyl-tRNA synthetase alpha chain: glyQ (ACG1VR_23270).
L-Lysine => L-Lysyl-tRNA. ATP + L-Lysine + tRNA(Lys) <=> AMP + Diphosphate + L-Lysyl-tRNA (R03658, EC 6.1.1.6). Catalysed by lysyl-tRNA synthetase, class II: lysS (ACG1VR_03515).
L-Methionyl-tRNA + 10-Formyltetrahydrofolate <=> Tetrahydrofolate + N-Formylmethionyl-tRNA (R03940, EC 2.1.2.9). Catalysed by methionyl-tRNA formyltransferase: fmt (ACG1VR_01730).
L-Phenylalanine => L-Phenylalanyl-tRNA(Phe). ATP + L-Phenylalanine + tRNA(Phe) <=> AMP + Diphosphate + L-Phenylalanyl-tRNA(Phe) (R03660, EC 6.1.1.20). Catalysed by phenylalanyl-tRNA synthetase beta chain: pheT (ACG1VR_13715).
L-Proline => L-Prolyl-tRNA(Pro). ATP + L-Proline + tRNA(Pro) <=> AMP + Diphosphate + L-Prolyl-tRNA(Pro) (R03661, EC 6.1.1.15). Catalysed by prolyl-tRNA synthetase: proS (ACG1VR_18835).
L-Serine => L-Seryl-tRNA(Ser). ATP + L-Serine + tRNA(Ser) <=> AMP + Diphosphate + L-Seryl-tRNA(Ser) (R03662, EC 6.1.1.11). Catalysed by seryl-tRNA synthetase: serS (ACG1VR_15785).
L-Tryptophan => L-Tryptophanyl-tRNA(Trp). ATP + L-Tryptophan + tRNA(Trp) <=> AMP + Diphosphate + L-Tryptophanyl-tRNA(Trp) (R03664, EC 6.1.1.2). Catalysed by tryptophanyl-tRNA synthetase: trpS (ACG1VR_01340), trpS (ACG1VR_04050).
L-Glutamate => L-Glutamyl-tRNA(Glu). tRNA(Glu) + L-Glutamate + ATP <=> L-Glutamyl-tRNA(Glu) + Diphosphate + AMP (R05578, EC 6.1.1.17). Catalysed by glutamyl-tRNA synthetase: gltX (ACG1VR_06310).
L-Serine => L-Seryl-tRNA(Sec). ATP + L-Serine + tRNA(Sec) <=> AMP + Diphosphate + L-Seryl-tRNA(Sec) (R08218, EC 6.1.1.11). Catalysed by seryl-tRNA synthetase: serS.

Other genes on the map
ACG1VR_22305: tRNA-Trp [K14235]
